L-lysine biosynthesis via AAA pathway in Puccinia graminis f. sp. tritici CRL 75-36-700-3

Class: Amino-acid biosynthesis. Proteins placed by automatic annotation (unreviewed entries).

Sub-pathway: L-alpha-aminoadipate from 2-oxoglutarate
Step 1 of 5: homocitrate synthase (EC 2.3.3.14). Genes: PGTG_01903 (E3JTI5)
  acetyl-CoA + 2-oxoglutarate + H2O = (2R)-homocitrate + CoA + H(+) [RHEA:12929]
Step 3 of 5: homoaconitate hydratase (EC 4.2.1.36). Genes: PGTG_09399 (E3KHB1)
  (2R,3S)-homoisocitrate = cis-homoaconitate + H2O [RHEA:15485]

Sub-pathway: L-lysine from L-alpha-aminoadipate (fungal route)
Step 1 of 3: L-2-aminoadipate reductase (EC 1.2.1.95); L-aminoadipate-semialdehyde dehydrogenase (EC 1.2.1.31). Genes: PGTG_07683 (E3KD35)
  (S)-2-amino-6-oxohexanoate + AMP + diphosphate + NADP(+) = L-2-aminoadipate + NADPH + ATP + H(+) [RHEA:46936]
  (S)-2-amino-6-oxohexanoate + NAD(+) + H2O = L-2-aminoadipate + NADH + 2 H(+) [RHEA:12308]
  (S)-2-amino-6-oxohexanoate + NADP(+) + H2O = L-2-aminoadipate + NADPH + 2 H(+) [RHEA:12304]
Step 3 of 3: saccharopine dehydrogenase (NAD(+), L-lysine-forming) (EC 1.5.1.7). Genes: PGTG_12721 (E3KRQ5)
  L-saccharopine + NAD(+) + H2O = L-lysine + 2-oxoglutarate + NADH + H(+) [RHEA:12440]
